Organism: Deinococcus grandis. Proteins placed by automatic annotation (unreviewed entries).

Sub-pathway: L-threonine from L-aspartate
Step 1 of 5: aspartate kinase (EC 2.7.2.4). Genes: DEIGR_101693 (A0A100HJ22)
  L-aspartate + ATP = 4-phospho-L-aspartate + ADP [RHEA:23776]
Step 2 of 5: aspartate-semialdehyde dehydrogenase (EC 1.2.1.11). Genes: asd (DEIGR_102558, A0A117DNZ0)
  L-aspartate 4-semialdehyde + phosphate + NADP(+) = 4-phospho-L-aspartate + NADPH + H(+) [RHEA:24284]
Step 4 of 5: homoserine kinase (EC 2.7.1.39). Genes: thrB (DEIGR_100005, A0A100HG48)
  L-homoserine + ATP = O-phospho-L-homoserine + ADP + H(+) [RHEA:13985]

Not placed at a step:
Other members. Genes: DEIGR_102419 (A0A124BRW0)

Pathway: L-threonine biosynthesis (amino-acid biosynthesis) in Deinococcus grandis.
